# Solute transport > channel-mediated transport > chloride anion channel *(VCCN1/2)

Organism: Solanum tuberosum
Source: MapMan bin assignment (Mercator4 v7, UniTato)

Genes assigned to this bin (1):
- Soltu.DM.05G019540

Identifier: 24.3.10
Parent bin: Solute transport > channel-mediated transport
